One subsystem of ecModel (Yeast-Species-GEMs, ec_Komagataella_pastoris_GEM), a genome-scale metabolic model of Komagataella pastoris (genes given as their S. cerevisiae orthologs): 7 reactions and 6 genes.

1. adenylate cyclase (No1)
   ATP + 6.0386e-08 prot_P08678 → 3',5'-cyclic AMP + diphosphate  (cytoplasm)
   Genes: CYR1 [YJL005W]

2. NAD nucleosidase nuclear (arm)
   H2O + NAD → pmet_r_0767  (nucleus)
   Genes: SIR2 [YDL042C] or HST4 [YDR191W] or HST3 [YOR025W] or HST2 [YPL015C]

3. NAD nucleosidase nuclear (No1)
   pmet_r_0767 [nucleus] + 1.3041e-08 prot_P06700 [cytoplasm] → ADP-ribose [nucleus] + H+ [nucleus] + nicotinamide [nucleus]
   Genes: SIR2 [YDL042C]

4. NAD nucleosidase nuclear (No2)
   pmet_r_0767 [nucleus] + 1.3041e-08 prot_P53688 [cytoplasm] → ADP-ribose [nucleus] + H+ [nucleus] + nicotinamide [nucleus]
   Genes: HST4 [YDR191W]

5. NAD nucleosidase nuclear (No3)
   pmet_r_0767 [nucleus] + 1.3041e-08 prot_P53687 [cytoplasm] → ADP-ribose [nucleus] + H+ [nucleus] + nicotinamide [nucleus]
   Genes: HST3 [YOR025W]

6. NAD nucleosidase nuclear (No4)
   pmet_r_0767 [nucleus] + 1.3041e-08 prot_P53686 [cytoplasm] → ADP-ribose [nucleus] + H+ [nucleus] + nicotinamide [nucleus]
   Genes: HST2 [YPL015C]

7. nicotinamidase (No1)
   H2O + nicotinamide + 3.6122e-06 prot_P53184 → ammonium + nicotinate  (cytoplasm)
   Genes: PNC1 [YGL037C]

Genes: CYR1, SIR2, HST4, HST3, HST2, PNC1

Subsystem: Longevity regulating pathway - multiple species